AMP biosynthesis via de novo pathway in Gluconobacter roseus NBRC 3990

Class: Purine metabolism. Proteins placed by automatic annotation (unreviewed entries).

Sub-pathway: AMP from IMP
Step 1 of 2: adenylosuccinate synthase (EC 6.3.4.4). Genes: purA (GRO01_26180, A0A4Y3M775)
  IMP + L-aspartate + GTP = N(6)-(1,2-dicarboxyethyl)-AMP + GDP + phosphate + 2 H(+) [RHEA:15753]
Step 2 of 2: adenylosuccinate lyase (EC 4.3.2.2). Genes: GRO01_11880 (A0A4Y3M2T5)
  (2S)-2-[5-amino-1-(5-phospho-beta-D-ribosyl)imidazole-4-carboxamido]succinate = 5-amino-1-(5-phospho-beta-D-ribosyl)imidazole-4-carboxamide + fumarate [RHEA:23920]
  N(6)-(1,2-dicarboxyethyl)-AMP = fumarate + AMP [RHEA:16853]
